Protein modification > phosphorylation > protein serine/threonine phosphatase superfamily > PPM/PP2C Mn/Mg-dependent phosphatase families
Vanilla planifolia, MapMan bin assignment (PLAZA 5.0)

Identifier: 18.4.25.2
Parent bin: Protein modification > phosphorylation > protein serine/threonine phosphatase superfamily
Child terms with annotated genes: Protein modification > phosphorylation > protein serine/threonine phosphatase superfamily > PPM/PP2C Mn/Mg-dependent phosphatase families > clade A phosphatase (5); Protein modification > phosphorylation > protein serine/threonine phosphatase superfamily > PPM/PP2C Mn/Mg-dependent phosphatase families > clade J phosphatase (1); Protein modification > phosphorylation > protein serine/threonine phosphatase superfamily > PPM/PP2C Mn/Mg-dependent phosphatase families > clade B phosphatase (5); Protein modification > phosphorylation > protein serine/threonine phosphatase superfamily > PPM/PP2C Mn/Mg-dependent phosphatase families > clade C phosphatase (8); Protein modification > phosphorylation > protein serine/threonine phosphatase superfamily > PPM/PP2C Mn/Mg-dependent phosphatase families > clade D phosphatase (9); Protein modification > phosphorylation > protein serine/threonine phosphatase superfamily > PPM/PP2C Mn/Mg-dependent phosphatase families > clade E phosphatase (9); Protein modification > phosphorylation > protein serine/threonine phosphatase superfamily > PPM/PP2C Mn/Mg-dependent phosphatase families > clade F phosphatase (9); Protein modification > phosphorylation > protein serine/threonine phosphatase superfamily > PPM/PP2C Mn/Mg-dependent phosphatase families > clade G phosphatase (DBP) (5); Protein modification > phosphorylation > protein serine/threonine phosphatase superfamily > PPM/PP2C Mn/Mg-dependent phosphatase families > clade H phosphatase (6); Protein modification > phosphorylation > protein serine/threonine phosphatase superfamily > PPM/PP2C Mn/Mg-dependent phosphatase families > clade I phosphatase (1)

Protein modification > phosphorylation > protein serine/threonine phosphatase superfamily > PPM/PP2C Mn/Mg-dependent phosphatase families > clade A phosphatase (5):
HPP92_005530, HPP92_007617, HPP92_008411, HPP92_018047, HPP92_021752

Protein modification > phosphorylation > protein serine/threonine phosphatase superfamily > PPM/PP2C Mn/Mg-dependent phosphatase families > clade J phosphatase (1):
HPP92_020348

Protein modification > phosphorylation > protein serine/threonine phosphatase superfamily > PPM/PP2C Mn/Mg-dependent phosphatase families > clade B phosphatase (5):
HPP92_005640, HPP92_009209, HPP92_012034, HPP92_013784, HPP92_025100

Protein modification > phosphorylation > protein serine/threonine phosphatase superfamily > PPM/PP2C Mn/Mg-dependent phosphatase families > clade C phosphatase (8):
HPP92_002648, HPP92_014305, HPP92_014961, HPP92_018146, HPP92_019192, HPP92_019202, HPP92_021131, HPP92_021574

Protein modification > phosphorylation > protein serine/threonine phosphatase superfamily > PPM/PP2C Mn/Mg-dependent phosphatase families > clade D phosphatase (9):
- HPP92_002397
- HPP92_018757
- HPP92_019000
- HPP92_021065
- HPP92_021199
- HPP92_022751
- HPP92_025428
- HPP92_026564
- HPP92_027779

Protein modification > phosphorylation > protein serine/threonine phosphatase superfamily > PPM/PP2C Mn/Mg-dependent phosphatase families > clade E phosphatase (9):
HPP92_003982 HPP92_006908 HPP92_009937 HPP92_015736 HPP92_019736 HPP92_020240 HPP92_024012 HPP92_024658 HPP92_025198

Protein modification > phosphorylation > protein serine/threonine phosphatase superfamily > PPM/PP2C Mn/Mg-dependent phosphatase families > clade F phosphatase (9):
- HPP92_000829
- HPP92_001595
- HPP92_003069
- HPP92_004064
- HPP92_005206
- HPP92_015830
- HPP92_017399
- HPP92_018435
- HPP92_021888

Protein modification > phosphorylation > protein serine/threonine phosphatase superfamily > PPM/PP2C Mn/Mg-dependent phosphatase families > clade G phosphatase (DBP) (5):
- HPP92_012776
- HPP92_023334
- HPP92_002690
- HPP92_022539
- HPP92_007294

Protein modification > phosphorylation > protein serine/threonine phosphatase superfamily > PPM/PP2C Mn/Mg-dependent phosphatase families > clade H phosphatase (6):
HPP92_004232, HPP92_010957, HPP92_010961, HPP92_011868, HPP92_013115, HPP92_020149

Protein modification > phosphorylation > protein serine/threonine phosphatase superfamily > PPM/PP2C Mn/Mg-dependent phosphatase families > clade I phosphatase (1):
HPP92_018546
